Prdx2
Organism: Rattus norvegicus (translated from human by orthology)
Identifier: A0A0G2JSH9

Regulation collected from pathway and interaction resources:
A6J6S3 acts on Prdx2 [PhosphoSite; PMID 33535382]
Abl1 inhibits Prdx2 [SIGNOR; PMID 20178744]
Lck inhibits Prdx2 [SIGNOR; PMID 20178744]
Pdgfrb (Platelet-derived growth factor receptor beta) acts on Prdx2 [HPRD, PhosphoPoint; PMID 15902258]
A0A0G2JSI8 regulates transcription of Prdx2 [HTRIdb; PMID 20610535]
A6HC66 induces transcription of Prdx2 [Pavlidis2021; PMID 26837221]
Arnt induces transcription of Prdx2 [Pavlidis2021; PMID 26837221]
Epas1 induces transcription of Prdx2 [PAZAR, Pavlidis2021, DoRothEA confidence D; PMID 26837221]